Organism: Nothoprocta perdicaria. Proteins placed by automatic annotation (unreviewed entries).

Sub-pathway: D-glyceraldehyde 3-phosphate and acetaldehyde from 2-deoxy-alpha-D-ribose 1-phosphate
Step 2 of 2: deoxyribose-phosphate aldolase (EC 4.1.2.4). Genes: DERA (A0A8C6YMG9)
  2-deoxy-D-ribose 5-phosphate = D-glyceraldehyde 3-phosphate + acetaldehyde [RHEA:12821]

Pathway: 2-deoxy-D-ribose 1-phosphate degradation (carbohydrate degradation) in Nothoprocta perdicaria.
